Lanosterol biosynthesis in Oryza sativa Japonica Group

Class: Terpene metabolism. Proteins placed by automatic annotation (unreviewed entries).

Sub-pathway: lanosterol from farnesyl diphosphate
Step 1 of 3: squalene synthase (EC 2.5.1.21). Genes: O22105
  2 (2E,6E)-farnesyl diphosphate + NADPH + H(+) = squalene + 2 diphosphate + NADP(+) [RHEA:32295]
  2 (2E,6E)-farnesyl diphosphate + NADH + H(+) = squalene + 2 diphosphate + NAD(+) [RHEA:32299]
Step 1 of 3: squalene synthase (EC 2.5.1.21). Genes: Os07g0200700 (Q6Z368)
  2 (2E,6E)-farnesyl diphosphate + NADH + H(+) = squalene + 2 diphosphate + NAD(+) [RHEA:32299]
  2 (2E,6E)-farnesyl diphosphate + NADPH + H(+) = squalene + 2 diphosphate + NADP(+) [RHEA:32295]
Step 2 of 3: squalene monooxygenase (EC 1.14.14.17). Genes: Os03g0231800 (Q0DTR1), Os03g0231700 (Q10PK5)
  squalene + reduced [NADPH--hemoprotein reductase] + O2 = (S)-2,3-epoxysqualene + oxidized [NADPH--hemoprotein reductase] + H2O + H(+) [RHEA:25282]

Not placed at a step:
Other members. Genes: B7E8F7, B7EM55, Os03g0805100 (A0A0P0W4H9)
